Organism: Seinonella peptonophila. Proteins placed by automatic annotation (unreviewed entries).

Other members. Genes: lspA (SAMN05444392_10279, A0A1M4UYC1)

Pathway: lipoprotein biosynthesis (signal peptide cleavage) (protein modification) in Seinonella peptonophila.
